# Bacterial secretion system - Sphingomonas koreensis
KEGG pathway skr03070
Organism: Sphingomonas koreensis (Prokaryotes > Bacteria > Alphaproteobacteria > Sphingomonas)
Genes are placed on KEGG's reference pathway by orthology. The organism may not use every step.
Class: Environmental Information Processing > Membrane transport

Genes
BRX40_11625: hypothetical protein [K12340]
BRX40_21245: hypothetical protein [K12340]
BRX40_16695: type II secretion system protein GspD [K02453]
BRX40_16690: signaling protein [K02452]
BRX40_16655: type II secretion system protein GspF [K02455]
BRX40_16675: type II secretion system protein GspG [K02456]
BRX40_16680: type II secretion system protein GspH [K02457]
BRX40_16685: type II secretion system protein GspI [K02458]
BRX40_16635: hypothetical protein [K02459]
BRX40_16630: Type II secretory pathway component PulK-like protein [K02460]
BRX40_16670: hypothetical protein [K02461]
BRX40_16665: hypothetical protein [K02462]
BRX40_13960: hypothetical protein [K02454; EC 7.4.2.8]
BRX40_16660: type II secretion system protein GspE [K02454; EC 7.4.2.8]
BRX40_18830: protein-export membrane protein SecD [K03072]
BRX40_18825: protein-export membrane protein SecF [K03074]
BRX40_19390: preprotein translocase subunit SecE [K03073]
BRX40_15135: preprotein translocase subunit SecG [K03075]
BRX40_17890: preprotein translocase subunit SecY [K03076]
BRX40_18835: preprotein translocase subunit YajC [K03210]
BRX40_10860: membrane protein insertase YidC [K03217]
BRX40_18550: preprotein translocase subunit SecA [K03070; EC 7.4.2.8]
BRX40_15585: signal recognition particle-docking protein FtsY [K03110]
BRX40_10810: protein-export chaperone SecB [K03071]
BRX40_15560: signal recognition particle protein [K03106; EC 3.6.5.4]
BRX40_19075: Sec-independent protein translocase TatA [K03116]
BRX40_19070: twin arginine-targeting protein translocase TatB [K03117]
BRX40_19065: twin arginine-targeting protein translocase TatC [K03118]
BRX40_01735: type VI secretion protein [K03197]
BRX40_01775: hypothetical protein [K03197]
BRX40_01740: type VI secretion protein [K03198]
BRX40_01760: hypothetical protein [K03204]
BRX40_01750: hypothetical protein [K03201]
BRX40_01755: hypothetical protein [K03203]
BRX40_01765: type IV secretion system protein B10 [K03195]
BRX40_01745: type VI secretion protein [K03199; EC 7.4.2.8]
BRX40_01770: P-type DNA transfer ATPase VirB11 [K03196; EC 7.4.2.8]
